Phosphatidylglycerol biosynthesis in Botrytis fragariae

Class: Phospholipid metabolism. Proteins placed by automatic annotation (unreviewed entries).

Sub-pathway: phosphatidylglycerol from CDP-diacylglycerol
Step 1 of 2: CDP-diacylglycerol--glycerol-3-phosphate 1-phosphatidyltransferase (EC 2.7.8.5). Genes: Bfra_006482 (A0A8H6B4J9)
  a CDP-1,2-diacyl-sn-glycerol + sn-glycerol 3-phosphate = a 1,2-diacyl-sn-glycero-3-phospho-(1'-sn-glycero-3'-phosphate) + CMP + H(+) [RHEA:12593]
